phaselate biosynthesis

Organism: Brassica rapa FPsc
Source: Brapa_FPscCyc table of 20180702 (computationally predicted pathway/genome database)

Identifier: PWY-6320
Synonyms: o-diphenol biosynthesis
Pathway class: Aromatic Compound Biosynthesis
Expected taxonomic range: Fabaceae
Expected taxonomic range: Fabaceae
References: PMID 19525325, 18361497

Summary (from the reference record of this pathway):
Storage proteins of pulses are protected by the presence of enzymes that convert O-diphenols to O-quinones. This helps prolong the storage of the legumes seeds for longer periods. Many legumes that lack these oxidation enzymes result in having a very small shelf storage time and in economic loss [PMID 19525325]. This pathway shows the biosynthesis of phaselate an caffiec-malic ester that accumulates in red clover, Trifolium pratense up to several micrograms of fresh weight. The enzymes underlying this pathway are targets for engineering into other legumes that lack them. phaselate is an endogenous substrate for the polyphenol oxidase of red clover, and the seasonal variation of phaselic acid has been studied and evaluated for correlation of enzyme and substrate levels [PMID 18361497]. The combination of PPO and diphenols protect red clover storage protein from proteolysis during ensiling.

Steps:
1. 4-coumarate + coenzyme A + ATP => (E)-4-coumaroyl-CoA + AMP + diphosphate (EC 6.2.1.12; 4-COUMARATE--COA-LIGASE-RXN)
   enzyme: 4-coumarate--CoA ligase, encoded by Brara.B00650, Brara.B02170, Brara.B02247, Brara.C03823, Brara.C03824, Brara.E01620, Brara.E02089, Brara.E02090, Brara.E02091, Brara.F01551, Brara.G00260, Brara.G02592, Brara.G03503
2. shikimate + (E)-4-coumaroyl-CoA => 4-coumaroylshikimate + coenzyme A (EC 2.3.1.133; 2.3.1.133-RXN)
   enzyme: shikimate O-hydroxycinnamoyltransferase, encoded by Brara.A01944, Brara.A02146, Brara.B00031, Brara.B02474, Brara.B03331, Brara.B03703, Brara.C00317, Brara.C01167, Brara.D00914, Brara.D02170, Brara.E00582, Brara.G00003, Brara.G01192, Brara.G01193, Brara.G01633, Brara.I00767, Brara.I00863, Brara.I03384, Brara.J00938, Brara.J02932, Brara.K01574
3. 4-coumaroylshikimate + NADPH + dioxygen + H+ => 5-O-caffeoylshikimate + NADP+ + H2O (EC 1.14.13.36; RXN-2581)
   enzyme: p-coumaroyl ester 3'-hydroxylase, encoded by Brara.C02206, Brara.D02493, Brara.E00193, Brara.J02349
4. 5-O-caffeoylshikimate + coenzyme A => (E)-caffeoyl-CoA + shikimate (EC 2.3.1; RXN-2621)
   enzyme: caffeoyl-CoA:shikimate O-(hydroxycinnamoyl)transferase, encoded by Brara.B03522, Brara.D02424
5. (E)-caffeoyl-CoA + (S)-malate => phaselate + coenzyme A (RXN-10825)
   enzyme: malate O-hydroxycinnamoyl transferase, encoded by Brara.K01574

Genes (40): Brara.B00650, Brara.B02170, Brara.B02247, Brara.C03823, Brara.C03824, Brara.E01620, Brara.E02089, Brara.E02090, Brara.E02091, Brara.F01551, Brara.G00260, Brara.G02592, Brara.G03503, Brara.A01944, Brara.A02146, Brara.B00031, Brara.B02474, Brara.B03331, Brara.B03703, Brara.C00317, Brara.C01167, Brara.D00914, Brara.D02170, Brara.E00582, Brara.G00003, Brara.G01192, Brara.G01193, Brara.G01633, Brara.I00767, Brara.I00863, Brara.I03384, Brara.J00938, Brara.J02932, Brara.K01574, Brara.C02206, Brara.D02493, Brara.E00193, Brara.J02349, Brara.B03522, Brara.D02424
